Clade-specific metabolism > Brassicaceae > glucosinolate biosynthesis > secondary modifications > benzoyl-CoA ligase (BZO1)
Cucumis sativus L., MapMan bin assignment (PLAZA 5.0)

Identifier: 30.1.1.10.5
Parent bin: Clade-specific metabolism > Brassicaceae > glucosinolate biosynthesis > secondary modifications

Genes assigned to this bin (1):
- CsaV3_5G020300
